Fatty acid biosynthesis in Rhizophagus clarus

Class: Lipid metabolism. Proteins placed by automatic annotation (unreviewed entries).

Member: very-long-chain 3-oxoacyl-CoA reductase (EC 1.1.1.330). Genes: RclHR1_02210017 (A0A2Z6QYL8)
  a very-long-chain (3R)-3-hydroxyacyl-CoA + NADP(+) = a very-long-chain 3-oxoacyl-CoA + NADPH + H(+) [RHEA:48680]
Other members. Genes: RclHR1_00730017 (A0A2Z6RVM0)
